Reactions with no subsystem in Bifidobacterium longum ERR2221141
Subsystem of AGORA2 Bifidobacterium longum ERR2221141, a genome-scale metabolic model of Bifidobacterium longum ERR2221141, version 2.01. It holds 3 reactions and 6 genes.

- ADP [cytosol] + 4 proton [extracellular space] + hydrogenphosphate [cytosol] -> ATP [cytosol] + Water [cytosol] + 3 proton [cytosol]. ATP synthase (four protons for one ATP) (EC 3.6.3.14), encoded by ERR2221141.contigs.RAST.CDS.1649 and ERR2221141.contigs.RAST.CDS.1650 and unknown gene and ERR2221141.contigs.RAST.CDS.1647 and unknown gene and ERR2221141.contigs.RAST.CDS.1648 and ERR2221141.contigs.RAST.CDS.1646 and unknown genes.
- Reduced ferredoxin + Nicotinamide adenine dinucleotide phosphate <-> Oxidized ferredoxin + proton + Nicotinamide adenine dinucleotide phosphate - reduced in the cytosol. ferredoxin oxidoreductase (EC 1.18.1.2), encoded by ERR2221141.contigs.RAST.CDS.1453.
- 0.0030965 10-Formyltetrahydrofolate + 0.0030965 2-Demethylmenaquinone 8 + 0.0030965 5-Methyltetrahydrofolate + 0.0030965 acyl carrier protein + 0.025011 Peptidoglycan polymer (n subunits) + 0.0030965 Adenosylcobalamin + 0.42793 L-alanine + 0.0030965 S-Adenosyl-L-methionine + 0.2467 L-arginine + 0.20083 L-asparagine + 0.20083 L-aspartate + 40.1102 ATP + 0.0030965 calcium(2+) + 0.0030965 Chloride + 0.010648 cardiolipin (tetraoctadecanoyl, n-C18:0) + 0.010648 cardiolipin (14-methyl-hexadecanoyl, anteiso-C17) + 0.010648 cardiolipin (15-methyl-hexadecanoyl, iso-C17) + 0.0030965 Coenzyme A + 0.0030965 Co2+ + 0.084104 CTP + 0.0030965 Cu2+ + 0.076147 L-cysteine + 0.012837 dATP + 0.019201 dCTP + 0.019201 dGTP + DNA replication + 0.012837 dTTP + 0.0030965 Flavin adenine dinucleotide oxidized + 0.0030965 Fe2+ + 0.0030965 Fe3+ + 0.21909 L-glutamine + 0.21909 L-glutamate + 0.50987 Glycine + 0.001806 glycerol teichoic acid (n=45), linked, unsubstituted + 0.001806 glycerol teichoic acid (n=45), linked, D-ala substituted + 0.001806 glycerol teichoic acid (n=45), linked, glucose substituted + 0.0030965 Reduced glutathione + 0.13541 GTP + 35.5403 Water + 0.079264 L-histidine + 0.2418 L-isoleucine + 0.0030965 potassium + 0.37539 L-leucine + 0.28544 L-lysine + 0.1278 L-methionine + 0.0030965 magnesium + 0.0030965 Mn2+ + 0.0030965 Menaquinone 8 + 0.0030965 Nicotinamide adenine dinucleotide + 0.0030965 Nicotinamide adenine dinucleotide phosphate + 0.010648 phosphatidylethanolamine (dioctadecanoyl, n-C18:0) + 0.010648 Phosphatidylethanolamine (14-methyl-hexadecanoyl, anteiso-C17) + 0.010648 Phosphatidylethanolamine (15-methyl-hexadecanoyl, iso-C17) + 0.010648 Phosphatidylglycerol (dioctadecanoyl, n-C18:0) + 0.010648 Phosphatidylglycerol (14-methyl-hexadecanoyl, anteiso-C17) + 0.010648 Phosphatidylglycerol (15-methyl-hexadecanoyl, iso-C17) + 0.15452 L-phenylalanine + 0.0030965 Protoheme + 0.18435 L-proline + Protein biosynthesis + 0.0030965 Putrescine + 0.0030965 Pyridoxal 5-phosphate + 0.0030965 Ubiquinone-8 + 0.0030965 Riboflavin + RNA transcription + 0.17946 L-serine + 0.0030965 Siroheme + 0.0030965 sulfate + 0.0030965 Spermidine + 0.001885 minor teichoic acid (acetylgalactosamine glucose phosphate, n=30) + 0.0030965 5,6,7,8-Tetrahydrofolate + 0.0030965 Thiamine diphosphate + 0.21107 L-threonine + 0.047202 L-tryptophan + 0.12068 L-tyrosine + 0.025011 Undecaprenyl diphosphate + 0.090832 UTP + 0.35223 L-valine + 0.0030965 Zinc -> 0.025011 Peptidoglycan polymer (n-1 subunits) + 40 ADP + 0.0030965 apoprotein + Produced biomass + 0.0030965 Cobinamide + 0.0030965 5,6-Dimethylbenzimidazole + 40 proton + 39.9969 hydrogenphosphate + 0.48459 Diphosphate in the cytosol. bio1, no gene assigned.

Genes: ERR2221141.contigs.RAST.CDS.1649, ERR2221141.contigs.RAST.CDS.1650, ERR2221141.contigs.RAST.CDS.1647, ERR2221141.contigs.RAST.CDS.1648, ERR2221141.contigs.RAST.CDS.1646, ERR2221141.contigs.RAST.CDS.1453